Phospholipid metabolism in Sphingorhabdus lacus

Class: Lipid metabolism. Proteins placed by automatic annotation (unreviewed entries).

Member: acyl phosphate:glycerol-3-phosphate acyltransferase (EC 2.3.1.275). Genes: plsY (EUU25_04035, A0A6I6L2L9)
  an acyl phosphate + sn-glycerol 3-phosphate = a 1-acyl-sn-glycero-3-phosphate + phosphate [RHEA:34075]
Member: phosphate acyltransferase (EC 2.3.1.274). Genes: plsX (EUU25_14995, A0A6I6L7M6)
  a fatty acyl-[ACP] + phosphate = an acyl phosphate + holo-[ACP] [RHEA:42292]
